Organism: Anoxybacter fermentans DY22613, genome GCF_003991135.1 (Clostridia); 9 of 14 orthologous groups of one pathway present.

- GlnS, Glutamyl-tRNA synthetase (COG0008; EC 6.1.1.17): BBF96_RS12895 (WP_127017548.1, 478 aa)
  tRNA(Glu) + L-glutamate + ATP = L-glutamyl-tRNA(Glu) + AMP + diphosphate
- HemA, Glutamyl-tRNA reductase (COG0373; EC 1.2.1.70): BBF96_RS07845 (WP_164730956.1, 426 aa)
  (S)-4-amino-5-oxopentanoate + tRNA(Glu) + NADP(+) = L-glutamyl-tRNA(Glu) + NADPH + H(+)
- HemL, Glutamate-1-semialdehyde aminotransferase (COG0001; EC 5.4.3.8): BBF96_RS07825 (WP_127016619.1, 433 aa)
  (S)-4-amino-5-oxopentanoate = 5-aminolevulinate
- HemB, Delta-aminolevulinic acid dehydratase (porphobilinogen synthase) (COG0113; EC 4.2.1.24): BBF96_RS04955 (WP_127016125.1, 325 aa)
  2 5-aminolevulinate = porphobilinogen + 2 H2O + H(+)
- HemC, Porphobilinogen deaminase (COG0181; EC 2.5.1.61): BBF96_RS07835 (WP_127016621.1, 311 aa)
  4 porphobilinogen + H2O = hydroxymethylbilane + 4 NH4(+)
- HemD, Uroporphyrinogen-III synthase (COG1587; EC 4.2.1.75): BBF96_RS07830 (WP_127016620.1, 506 aa)
  hydroxymethylbilane = uroporphyrinogen III + H2O
- HemN, Coproporphyrinogen III oxidase, SAM-dependent (COG0635; EC 1.3.98.3): BBF96_RS06695 (WP_164730937.1, 504 aa), BBF96_RS07185 (WP_127016510.1, 378 aa)
  coproporphyrinogen III + 2 S-adenosyl-L-methionine = protoporphyrinogen IX + 2 5'-deoxyadenosine + 2 L-methionine + 2 CO2
- FldA, Protoporphyrinogen IX dehydrogenase (menaquionone) (COG0716; EC 1.3.5.3): BBF96_RS01510 (WP_127015517.1, 145 aa), BBF96_RS12100 (WP_127017399.1, 132 aa), BBF96_RS14960 (WP_127017895.1, 260 aa)
  protoporphyrinogen IX + 3 a quinone = protoporphyrin IX + 3 a quinol
- CysG2, Siroheme synthase (precorrin-2 oxidase/ferrochelatase domain) (COG1648; EC 1.3.1.76): BBF96_RS07840 (WP_127016622.1, 240 aa)
  precorrin-2 + NAD(+) = sirohydrochlorin + NADH + 2 H(+)
Not found in this genome: HemE (COG0407), HemF (COG0408), HemY (COG1232), HemJ (COG1981), HemH (COG0276)

Pathway or system: Heme biosynthesis.
